Butanoate metabolism - Lapidilactobacillus dextrinicus
KEGG pathway ldx00650
Organism: Lapidilactobacillus dextrinicus (Prokaryotes > Bacteria > Bacilli > Lapidilactobacillus)
The steps and any description are KEGG's general ones. This genome's genes are matched to them by orthology.
Only part of this genome's gene assignments is listed here.
Class: Metabolism > Carbohydrate metabolism

Reactions:
* Acetyl-CoA <=> Acetoacetyl-CoA. 2 Acetyl-CoA <=> CoA + Acetoacetyl-CoA (R00238, EC 2.3.1.9). Catalysed by acetyl-CoA C-acetyltransferase: LH506_01110.
* Acetoacetyl-CoA + Acetyl-CoA => (S)-3-Hydroxy-3-methylglutaryl-CoA. (S)-3-Hydroxy-3-methylglutaryl-CoA + CoA <=> Acetyl-CoA + H2O + Acetoacetyl-CoA (R01978, EC 2.3.3.10). Catalysed by hydroxymethylglutaryl-CoA synthase: LH506_01120.
* Succinate semialdehyde => Succinate. Succinate semialdehyde + NAD+ + H2O <=> Succinate + NADH + H+ (R00713, EC 1.2.1.16). Catalysed by succinate-semialdehyde dehydrogenase / glutarate-semialdehyde dehydrogenase: LH506_03435, LH506_06630.
* Succinate semialdehyde => Succinate. Succinate semialdehyde + NADP+ + H2O <=> Succinate + NADPH + H+ (R00714, EC 1.2.1.16, 1.2.1.79). Catalysed by succinate-semialdehyde dehydrogenase / glutarate-semialdehyde dehydrogenase: LH506_03435, LH506_06630.
* Pyruvate => Acetyl-CoA. Acetyl-CoA + Formate <=> CoA + Pyruvate (R00212, EC 2.3.1.54). Catalysed by formate C-acetyltransferase: pflB (LH506_05475).
* Pyruvate => (S)-2-Acetolactate. (S)-2-Acetolactate + CO2 <=> 2 Pyruvate (R00226, EC 2.2.1.6). Catalysed by acetolactate synthase I/II/III large subunit: alsS (LH506_00325).
* (S)-2-Acetolactate => (R)-Acetoin. (S)-2-Acetolactate <=> (R)-Acetoin + CO2 (R02948, EC 4.1.1.5). Catalysed by acetolactate decarboxylase: budA (LH506_00330).
* Butanal => Butanoyl-CoA. Butanal + CoA + NAD+ <=> Butanoyl-CoA + NADH + H+ (R01172, EC 1.2.1.10). Catalysed by acetaldehyde dehydrogenase / alcohol dehydrogenase: adhE (LH506_06890).
